Escherichia coli ECCNB20-2

Carbohydrate-active enzymes of this genome, by CAZy family (locus or protein name [GenBank protein]).
Taxonomy ID: 562
Lineage: cellular organisms; Bacteria; Pseudomonadati; Pseudomonadota; Gammaproteobacteria; Enterobacterales; Enterobacteriaceae; Escherichia
Glycoside Hydrolases (GH) in 46 proteins; GlycosylTransferases (GT) in 43 proteins; Carbohydrate Esterases (CE) in 6 proteins; Carbohydrate-Binding Modules (CBM) in 9 proteins

GH1 (4): CRG85_11495 [AZW04586.1]; CRG85_23085 [AZW06653.1]; CRG85_05230 (AscB) [AZW03470.1]; CRG85_04150 [AZW03273.1]
GH2 (3): CRG85_11215 [AZW04535.1]; CRG85_03230 [AZW03101.1]; CRG85_17625 [AZW05673.1]
GH3 (2): CRG85_08120 (BglX) [AZW04001.1]; CRG85_13530 [AZW04938.1]
GH4 (2): CRG85_20785 (MelA) [AZW06244.1]; CRG85_10615 [AZW04426.1]
GH8 (1): CRG85_00935 [AZW02669.1]
GH13 (4): CRG85_20150 (TreC) [AZW06125.1]; CRG85_00695 [AZW02626.1]; CRG85_12560 [AZW04767.1]; CRG85_09555 [AZW04229.1]
GH23 (4): CRG85_19470 [AZW06001.1]; CRG85_13195 (EmtA) [AZW04876.1]; CRG85_03835 (MltC) [AZW06693.1]; CRG85_06035 (MltF) [AZW03610.1]
GH23+CBM50+CBM50 (1): CRG85_18365 [AZW05800.1]
GH25 (1): CRG85_08270 [AZW04030.1]
GH31 (2): CRG85_22240 [AZW06511.1]; CRG85_00250 (YicI) [AZW02542.1]
GH37 (2): CRG85_00995 (TreF) [AZW02681.1]; CRG85_13175 [AZW04872.1]
GH38 (1): CRG85_15755 (MngB) [AZW05336.1]
GH42 (1): CRG85_18045 [AZW05747.1]
GH53 (1): CRG85_18050 [AZW05748.1]
GH63 (1): CRG85_03210 [AZW03097.1]
GH65 (1): CRG85_12525 [AZW04760.1]
GH73 (1): CRG85_13660 (FlgJ) [AZW04964.1]
GH77 (1): CRG85_01515 [AZW02780.1]
GH102 (1): CRG85_04705 [AZW03371.1]
GH103 (1): CRG85_05305 [AZW03485.1]
GH104 (1): CRG85_21935 [AZW06451.1]
GH186 (2): CRG85_13820 [AZW06773.1]; CRG85_12075 [AZW04684.1]
GHnc (3): CRG85_00700 [AZW02627.1]; CRG85_23495 [AZW06899.1]; CRG85_13580 (YceG) [AZW04948.1]
GT2 (10): CRG85_08475 (WcaA) [AZW04065.1]; CRG85_07505 [AZW03884.1]; CRG85_08620 [AZW04091.1]; CRG85_13925 (PgaC) [AZW05014.1]; CRG85_00925 [AZW02667.1]; CRG85_00450 [AZW02580.1]; CRG85_08580 [AZW04084.1]; CRG85_17545 [AZW05659.1]; CRG85_08495 (WcaE) [AZW04069.1]; CRG85_13815 (MdoH) [AZW04994.1]
GT4 (7): CRG85_00390 [AZW02568.1]; CRG85_08485 (WcaC) [AZW04067.1]; CRG85_08625 [AZW04092.1]; CRG85_08520 (WcaI) [AZW04073.1]; CRG85_00375 [AZW02565.1]; CRG85_08550 (WcaL) [AZW04079.1]; CRG85_00415 [AZW02573.1]
GT5 (1): CRG85_01445 (GlgA) [AZW02768.1]
GT8 (3): CRG85_00385 [AZW02567.1]; CRG85_00395 [AZW02569.1]; CRG85_00400 [AZW02570.1]
GT9 (3): CRG85_00425 (RfaC) [AZW02575.1]; CRG85_00370 (RfaQ) [AZW02564.1]; CRG85_00430 (RfaF) [AZW02576.1]
GT19 (1): CRG85_18515 [AZW05824.1]
GT20 (1): CRG85_09715 [AZW04257.1]
GT26 (1): CRG85_22725 [AZW06592.1]
GT28 (1): CRG85_18970 (MurG) [AZW05910.1]
GT30 (1): CRG85_00365 [AZW02563.1]
GT35 (2): CRG85_01450 [AZW02769.1]; CRG85_01510 [AZW02779.1]
GT51 (4): CRG85_01615 [AZW02800.1]; CRG85_02540 [AZW02973.1]; CRG85_18685 [AZW05856.1]; CRG85_06230 [AZW03648.1]
GT56 (1): CRG85_22735 [AZW06594.1]
GT73 (1): CRG85_00410 (WaaZ) [AZW02572.1]
GT83 (1): CRG85_07490 [AZW03881.1]
GT119 (2): CRG85_16270 (RodA) [AZW05419.1]; CRG85_18975 (FtsW) [AZW05911.1]
GT120 (1): CRG85_22730 [AZW06593.1]
GT121 (1): CRG85_00420 (RfaL) [AZW02574.1]
GT122 (1): CRG85_08615 [AZW04090.1]
CE4+GH153 (1): CRG85_13920 (PgaB) [AZW05013.1]
CE8 (1): CRG85_15550 [AZW05304.1]
CE9 (2): CRG85_16070 [AZW05388.1]; CRG85_02920 (NagA) [AZW03045.1]
CE11 (1): CRG85_18940 [AZW05904.1]
CEnc (1): CRG85_19960 [AZW06092.1]
CBM5+CBM5+CBM5+CBM5+CBM5+GH18 (1): CRG85_01910 [AZW02858.1]
CBM34+GH13 (1): CRG85_17365 [AZW05626.1]
CBM48+GH13 (2): CRG85_01430 (GlgB) [AZW02765.1]; CRG85_01435 (GlgX) [AZW02766.1]
CBM50 (4): CRG85_05090 (NlpD) [AZW03443.1]; CRG85_05490 (LysM) [AZW03516.1]; CRG85_04335 [AZW03309.1]; CRG85_09970 (MepM) [AZW04307.1]